Glycine biosynthesis in Rhodoferax lacus

Class: Amino-acid biosynthesis. Proteins placed by automatic annotation (unreviewed entries).

Sub-pathway: glycine from L-serine
Step 1 of 1: glycine hydroxymethyltransferase (EC 2.1.2.1). Genes: glyA (DIC66_19485, A0A3E1R754), glyA (DIC66_03080, A0A3E1RHM9)
  (6R)-5,10-methylene-5,6,7,8-tetrahydrofolate + glycine + H2O = (6S)-5,6,7,8-tetrahydrofolate + L-serine [RHEA:15481]
